Valine, leucine and isoleucine degradation - Sedimentibacter sp. zth1
KEGG pathway sedz00280
Organism: Sedimentibacter sp. zth1 (Prokaryotes > Bacteria > other Bacillota > Sedimentibacter)
Derived from the reference map by orthology, which does not show that the pathway is active here.
Class: Metabolism > Amino acid metabolism

[Propanoyl-CoA metabolism, propanoyl-CoA => succinyl-CoA (module M00741, partly present)]
Step 1: Propanoyl-CoA => (S)-Methylmalonyl-CoA. Reaction R01859. No gene is listed for this step.
Step 2: (S)-Methylmalonyl-CoA <=> (R)-Methylmalonyl-CoA. (R)-Methylmalonyl-CoA <=> (S)-Methylmalonyl-CoA (R02765, EC 5.1.99.1). Catalysed by methylmalonyl-CoA/ethylmalonyl-CoA epimerase: mce (JYG23_12650).
Step 3: (R)-Methylmalonyl-CoA <=> Succinyl-CoA (R00833, EC 5.4.99.2). Catalysed by methylmalonyl-CoA mutase, N-terminal domain: JYG23_12635; methylmalonyl-CoA mutase, C-terminal domain: JYG23_12640.

[Further reactions]
L-Leucine <=> 4-Methyl-2-oxopentanoate. L-Leucine + 2-Oxoglutarate <=> 4-Methyl-2-oxopentanoate + L-Glutamate (R01090, EC 2.6.1.42). Catalysed by branched-chain amino acid aminotransferase: JYG23_11555.
(S)-2-Methylbutanoyl-CoA => 2-Methylbut-2-enoyl-CoA. (S)-2-Methylbutanoyl-CoA + Acceptor <=> 2-Methylbut-2-enoyl-CoA + Reduced acceptor (R03172, EC 1.3.8.1). Catalysed by butyryl-CoA dehydrogenase: JYG23_08425.
Acetyl-CoA <=> Acetoacetyl-CoA. 2 Acetyl-CoA <=> CoA + Acetoacetyl-CoA (R00238, EC 2.3.1.9). Catalysed by acetyl-CoA C-acetyltransferase: JYG23_11205.
2-Methylpropanoyl-CoA => 2-Methylprop-2-enoyl-CoA. 2-Methylpropanoyl-CoA + Acceptor <=> 2-Methylprop-2-enoyl-CoA + Reduced acceptor (R02661, EC 1.3.8.1). Catalysed by butyryl-CoA dehydrogenase: JYG23_08425.
(S)-Methylmalonate semialdehyde => Methylmalonate. (S)-Methylmalonate semialdehyde + NAD+ + H2O <=> Methylmalonate + NADH + H+ (R03869, EC 1.2.1.3). Catalysed by aldehyde dehydrogenase (NAD+): JYG23_12695.
L-Valine <=> 3-Methyl-2-oxobutanoic acid. L-Valine + 2-Oxoglutarate <=> 3-Methyl-2-oxobutanoic acid + L-Glutamate (R01214, EC 2.6.1.42). Catalysed by branched-chain amino acid aminotransferase: JYG23_11555.
L-Isoleucine <=> (S)-3-Methyl-2-oxopentanoic acid. L-Isoleucine + 2-Oxoglutarate <=> (S)-3-Methyl-2-oxopentanoic acid + L-Glutamate (R02199, EC 2.6.1.42). Catalysed by branched-chain amino acid aminotransferase: JYG23_11555.
